AMP biosynthesis via de novo pathway in Xanthomonas populi

Class: Purine metabolism. Proteins placed by automatic annotation (unreviewed entries).

Sub-pathway: AMP from IMP
Step 1 of 2: adenylosuccinate synthase (EC 6.3.4.4). Genes: purA (XpopCFBP1817_14130, A0A2S7EM42)
  IMP + L-aspartate + GTP = N(6)-(1,2-dicarboxyethyl)-AMP + GDP + phosphate + 2 H(+) [RHEA:15753]
Step 2 of 2: adenylosuccinate lyase (EC 4.3.2.2). Genes: XpopCFBP1817_03145 (A0A2S7F0X8)
  N(6)-(1,2-dicarboxyethyl)-AMP = fumarate + AMP [RHEA:16853]
  (2S)-2-[5-amino-1-(5-phospho-beta-D-ribosyl)imidazole-4-carboxamido]succinate = 5-amino-1-(5-phospho-beta-D-ribosyl)imidazole-4-carboxamide + fumarate [RHEA:23920]
